Fatty acid beta-oxidation in Stenotrophomonas pictorum JCM 9942

Class: Lipid metabolism. Proteins placed by automatic annotation (unreviewed entries).

Member: long-chain-acyl-CoA dehydrogenase (EC 1.3.8.8); medium-chain acyl-CoA dehydrogenase (EC 1.3.8.7). Genes: fadE (ARC78_09315, A0A0R0ACP4)
  a long-chain 2,3-saturated fatty acyl-CoA + oxidized [electron-transfer flavoprotein] + H(+) = a long-chain (2E)-enoyl-CoA + reduced [electron-transfer flavoprotein] [RHEA:17721]
  a medium-chain 2,3-saturated fatty acyl-CoA + oxidized [electron-transfer flavoprotein] + H(+) = a medium-chain (2E)-enoyl-CoA + reduced [electron-transfer flavoprotein] [RHEA:14477]
Member: 3-hydroxyacyl-CoA dehydrogenase (EC 1.1.1.35). Genes: ARC78_14760 (A0A0R0ACV3), ARC78_04440 (A0A0R0ASM0)
  a (3S)-3-hydroxyacyl-CoA + NAD(+) = a 3-oxoacyl-CoA + NADH + H(+) [RHEA:22432]
